Galactose metabolism in Allokutzneria albata DSM 44149
Subsystem of EMBL GEMs Allokutzneria albata DSM 44149, a genome-scale metabolic model of Allokutzneria albata DSM 44149. It holds 3 reactions and 2 genes.
The model file names no subsystems; reactions are grouped by the subsystem or pathway that their identifiers have in BiGG, VMH, KEGG or MetaCyc, so a group may be only a fragment of its pathway.

1. Galactose 1 phosphate uridylyltransferase (GALT), EC 2.7.7.64
   Alpha-D-Galactose 1-phosphate + H+ + UTP <-> Diphosphate + UDPgalactose  (cytosol)
   Genes: WP_030426989.1

2. Beta-glucuronidase (tryptophanyl) (GLCAASE3)
   H2O + Tryptophanyl-beta-D-glucuronide -> D-Glucuronate + H+ + L-Tryptophan  (cytosol)
   Genes: WP_030432442.1

3. Glucuronosyltransferase (tryptophanyl) (GLCURT)
   L-Tryptophan + UDP-D-glucuronate <-> UDP + Tryptophanyl-beta-D-glucuronide  (cytosol)

Genes: WP_030426989.1, WP_030432442.1